Guanine degradation in Trichoderma simmonsii

Class: Purine metabolism. Proteins placed by automatic annotation (unreviewed entries).

Sub-pathway: xanthine from guanine
Step 1 of 1: guanine deaminase (EC 3.5.4.3). Genes: H0G86_013063 (A0A8G0PNY9)
  guanine + H2O + H(+) = xanthine + NH4(+) [RHEA:14665]
